MapMan bin: Vesicle trafficking > post-Golgi trafficking > vesicle tethering > HOPS/CORVET tethering complexes > component VPS16/VCL1
Species: Quercus lobata
Database: MapMan bin assignment (PLAZA 5.0)
Identifier: 22.3.4.9.2
Parent bin: Vesicle trafficking > post-Golgi trafficking > vesicle tethering > HOPS/CORVET tethering complexes

Genes assigned to this bin (1):
- QL01p017640
